L-phenylalanine degradation in Streptomyces broussonetiae

Class: Amino-acid degradation. Proteins placed by automatic annotation (unreviewed entries).

Sub-pathway: acetoacetate and fumarate from L-phenylalanine
Step 4 of 6: homogentisate 1,2-dioxygenase (EC 1.13.11.5). Genes: hmgA (GQF42_11305, A0A6I6MXE8)
  homogentisate + O2 = 4-maleylacetoacetate + H(+) [RHEA:15449]

Not placed at a step:
Other members. Genes: fahA (GQF42_25640, A0A6I6NBA3)
